Biotin biosynthesis in Brucella ovis ATCC 25840

Class: Cofactor biosynthesis. Proteins placed by automatic annotation (unreviewed entries).

Sub-pathway: 7,8-diaminononanoate from 8-amino-7-oxononanoate (SAM route)
Step 1 of 1: adenosylmethionine--8-amino-7-oxononanoate transaminase (EC 2.6.1.62). Genes: bioA (BOV_A0427, A0A0H3AT14)
  (8S)-8-amino-7-oxononanoate + S-adenosyl-L-methionine = S-adenosyl-4-methylsulfanyl-2-oxobutanoate + (7R,8S)-7,8-diammoniononanoate [RHEA:16861]

Not placed at a step:
Member. Genes: bioZ (BOV_A0426, A0A0H3AV29)
  malonyl-[ACP] + an acyl-CoA + H(+) = a 3-oxoacyl-[ACP] + CO2 + CoA [RHEA:44448]
  glutaryl-CoA + malonyl-[ACP] + H(+) = 3-oxo-6-carboxyhexanoyl-[ACP] + CO2 + CoA [RHEA:67904]
